L-methionine biosynthesis via salvage pathway in Oceanomicrobium pacificus

Class: Amino-acid biosynthesis. Proteins placed by automatic annotation (unreviewed entries).

Sub-pathway: S-methyl-5-thio-alpha-D-ribose 1-phosphate from S-methyl-5'-thioadenosine (phosphorylase route)
Step 1 of 1: S-methyl-5'-thioadenosine phosphorylase (EC 2.4.2.28). Genes: mtnP (GSH16_15530, A0A6B0U7M3)
  S-methyl-5'-thioadenosine + phosphate = 5-(methylsulfanyl)-alpha-D-ribose 1-phosphate + adenine [RHEA:11852]
